# Neuroactive ligand signaling - Anguilla anguilla (European eel)
KEGG pathway aang04082
Organism: Anguilla anguilla (European eel) (Eukaryotes > Animals > Fishes > other Teleostei)
Genes are placed on KEGG's reference pathway by orthology. The organism may not use every step.
Class: Environmental Information Processing > Signaling molecules and interaction

Neuroactive ligand signaling is a process where receptors and ligands on the cell membrane initiate intracellular signaling pathways. It plays a crucial role in the development of various brain disorders.

Interactions and regulation (reference wiring, genes placed by orthology)
  L-Glutamate is linked to grm1b group (grm1b, grm1a, grm5b, grm5a), grm2a group (grm2a, grm6a, grm7, 118208623 [GRM2], 118219054 [GRM3], 118232260 [GRM3], 118207777 [GRM4], 118211895 [GRM4], 118218684 [GRM8], 118231955 [GRM8]), grin3a group (grin3a, grin3bb, grin1b, grin1a, grin2aa, grin2bb, grin2cb, grin2db, 118228858 [GRIN3B], 118221120 [GRIN2A], 118216956 [GRIN2B], 118217186 [GRIN2C], 118234647 [GRIN2D]), gria1a group (gria1a, gria3b, gria4a, 118236161 [GRIA1], 118228019 [GRIA2], 118232291 [GRIA2], 118236672 [GRIA3], 118235738 [GRIA4]), grik1a group (grik1a, grik2, grik4, grik5, 118208883 [GRIK1], 118235369 [GRIK3], 118234504 [GRIK5]) and slc1a1 group (slc1a1, slc1a2b, slc1a9, slc1a3a, slc1a6, slc1a8a, slc1a7a, 118228203 [SLC1A1], 118228264 [SLC1A2], 118226460 [SLC1A7], 118228864 [SLC1A7]) (relation type not given).
  grm1b group activates 118206244 [GNAQ] and gnas/118208677 [GNAS].
  118206244 [GNAQ] activates plcb2 group (plcb2, plcb3, plcb4a, 118229604 [PLCB], 118230603 [PLCB], 118230605 [PLCB]).
  plcb2 group is linked to prkcg group (prkcg, 118219598 [PRKCA], 118216704 [PRKCB], 118220309 [PRKCB]) via Diacylglycerol.
  gnas/118208677 [GNAS] activates adcy1a group (adcy1a, adcy2a, adcy2b, adcy3a, adcy5, adcy7, adcy8, 118233055 [ADCY1], 118228793 [ADCY3], 118208186 [ADCY6], 118227441 [ADCY7], si:dkey-206f10.1, 118217014 [ADCY9], 118219851 [ADCY9]).
  adcy1a group is linked to prkacba group (prkacba, 118216144 [PKA], 118221335 [PKA], 118228903 [PKA]) via 3',5'-Cyclic AMP.
  grm2a group activates gnai3 group (gnai3, gnai2a, gnai1, gnb1a, gnb2, gnb3a, gngt1, gngt2b, gng12b, gng12a, gng8, 118208074 [GNAI], 118211133 [GNAI], 118232483 [GNAI], 118211173 [GNB1], 118223438 [GNB2], 118234181 [GNB3], 118221385 [GNG4], si:dkey-204f11.64, si:ch211-286b5.5, 118225326 [GNG5], 118228950 [GNG5], 118225269 [GNG7], 118213020 [GNG10], 118216721 [GNGT2], 118224674 [GNG2], 118215995 [GNG12]).
  gnai3 group inhibits adcy2a group (adcy1a, adcy2a, adcy2b, adcy3a, adcy5, adcy7, adcy8, 118233055 [ADCY1], 118228793 [ADCY3], 118208186 [ADCY6], 118227441 [ADCY7], si:dkey-206f10.1, 118217014 [ADCY9], 118219851 [ADCY9], 118226580 [GABRR], 118230025 [GABRR], 118230529 [GABRR]).
  Calcium cation/Sodium cation is linked to grin3a group (relation type not given).
  Sodium cation is linked to gria1a group (relation type not given).
  L-Adrenaline/L-Noradrenaline is linked to adra1d group (adra1d, adra1ba, adra1aa, 118232075 [ADRA1D], 118222330 [ADRA1B], 118212898 [ADRA1A]), adrb1/118224076 [ADRB2]/118236340 [ADRB2], adra2b group (adra2b, adra2c, 118217781 [ADRA2A], 118219806 [ADRA2A], 118212210 [ADRA2B], 118224324 [ADRA2C], 118231465 [ADRA2C], 118236285 [ADRA2C]) and 118214787 [SLC6A2]/118227629 [SLC6A2] (relation type not given).
  adra1d group activates 118225437 [GNA11]/118229598 [GNA11]/118206244 [GNAQ].
  118225437 [GNA11]/118229598 [GNA11]/118206244 [GNAQ] activates plcb2 group.
  adra2b group activates gnai3 group.
  gnai3 group inhibits adcy1a group.
  adrb1/118224076 [ADRB2]/118236340 [ADRB2] activates gnas/118208677 [GNAS].
  L-Adrenaline/L-Noradrenaline is linked to slc18a2/118206453 [SLC18A1_2] (relation type not given).
  Sodium cation/Calcium cation is linked to grik1a group (relation type not given).
  L-Glutamate is linked to slc17a7a group (slc17a7a, slc17a8, 118221568 [SLC17A6_7_8], 118227995 [SLC17A6_7_8]) (relation type not given).
  Histamine is linked to hrh1, 118222174 [HRH2]/118227219 [HRH2] and hrh3/118215057 [HRH3]/118225155 [HRH3] (relation type not given).
  hrh3/118215057 [HRH3]/118225155 [HRH3] activates gnai3 group.
  118222174 [HRH2]/118227219 [HRH2] activates gnas/118208677 [GNAS].
  hrh1 activates 118225437 [GNA11]/118229598 [GNA11]/118206244 [GNAQ].
  Histamine is linked to slc18a2/118206453 [SLC18A1_2] (relation type not given).
  4-Aminobutanoate is linked to gabbr1b group (gabbr1b, gabbr2, gabbr1a, 118236128 [GABBR]), gabra5 group (gabra5, gabra2a, gabra4, gabra1, gabra6b, gabra3, gabrb3, gabrb1, gabrd, gabrg1, gabrg2, gabrzb, gabrp, gabrb4, 118226580 [GABRR], 118230025 [GABRR], 118230529 [GABRR], 118222205 [GABRA], 118228253 [GABRA], 118232055 [GABRA], 118232653 [GABRB], 118235894 [GABRB], 118222263 [GABRG], 118232054 [GABRG], 118219076 [GABRP]) and slc6a1b group (slc6a1b, slc6a11b, slc6a13, 118209132 [SLC6A12], 118209633 [SLC6A12], 118209634 [SLC6A12], 118209635 [SLC6A12], 118209638 [SLC6A12], 118209639 [SLC6A12], 118209643 [SLC6A12], 118209645 [SLC6A12], 118208037 [SLC6A13], 118208109 [SLC6A13], 118226890 [SLC6A13], 118231244 [SLC6A13]) (relation type not given).
  gabbr1b group activates gnai3 group.
  Glycine is linked to glra1 group (glra1, glrbb, glra3, 118226746 [GLRB], 118231381 [GLRA3]) and slc6a9/118215265 [SLC6A5_9]/118226962 [SLC6A5_9] (relation type not given).
  Cl- is linked to glra1 group (relation type not given).
  4-Aminobutanoate is linked to 118207436 [SLC32A]/118210777 [SLC32A]/si:dkey-126h10.1 (relation type not given).
  ATP/ADP/UTP is linked to p2ry1 group (p2ry1, p2ry4, p2ry11, si:dkey-78k11.9, 118209229 [P2RY2], 118236449 [P2RY4], 118210059 [P2RY6], 118221693 [P2RY11]) (relation type not given).
  p2ry1 group activates 118225437 [GNA11]/118229598 [GNA11]/118206244 [GNAQ].
  ATP is linked to p2ry11/118221693 [P2RY11] (relation type not given).
  p2ry11/118221693 [P2RY11] activates gnas/118208677 [GNAS].
  Acetylcholine is linked to chrm3a group (chrm3a, chrm5a, 118222472 [CHRM1], 118235837 [CHRM1], 118221262 [CHRM3], 118229821 [CHRM5]), chrm4a group (chrm4a, 118218827 [CHRM2], 118218828 [CHRM2], 118232257 [CHRM2], 118214948 [CHRM4]) and chrna4b group (chrna4b, chrna8, chrna11, chrnb2, chrnb5a, chrna6, 118215842 [CHRNA3], 118227004 [CHRNA3], 118210841 [CHRNA4], 118214774 [CHRNA7], 118224959 [CHRNA7], 118231414 [CHRNA7], 118231330 [CHRNB2], 118233459 [CHRNB2], 118214825 [CHRNB4], 118227013 [CHRNB4], 118231366 [CHRNA6]) (relation type not given).
  chrm4a group activates gnai3 group.
  chrm3a group activates 118225437 [GNA11]/118229598 [GNA11]/118206244 [GNAQ].
  Glycine is linked to 118207436 [SLC32A]/118210777 [SLC32A]/si:dkey-126h10.1 (relation type not given).
  ADP/UDP-glucose is linked to p2ry13/118208923 [P2RY12]/118209286 [P2RY14] (relation type not given).
  p2ry13/118208923 [P2RY12]/118209286 [P2RY14] activates gnai3 group.
  ATP is linked to p2rx2 group (p2rx2, p2rx1, p2rx3b, p2rx3a, p2rx4b, p2rx4a, p2rx5, 118210338 [P2RX5]) (relation type not given).
  ATP is linked to adora1b group (adora1b, 118207588 [ADORA1], 118210962 [ADORA1], 118210963 [ADORA1], 118210964 [ADORA1], 118210965 [ADORA1], 118211742 [ADORA1]) (relation type not given).
  adora1b group activates gnas/118208677 [GNAS].
  Adenosine is linked to adora2aa group (adora2aa, adora2b, 118210237 [ADORA2B], 118229938 [ADORA2B]) (relation type not given).
  adora2aa group activates gnai3 group.
  Sodium cation/Calcium cation is linked to p2rx2 group (relation type not given).
  118223027 [ACHE]/118223028 [ACHE]/118235637 [ACHE] is linked to 118217564 [CHAT]/118219722 [CHAT] via Choline.
  118217564 [CHAT]/118219722 [CHAT] is linked to slc18a3a/118217566 [SLC18A3] via Acetylcholine.
  Sodium cation/Calcium cation is linked to chrna4b group (relation type not given).
  pomca activates mc3r/mc4r/118224961 [MC4R].
  mc3r/mc4r/118224961 [MC4R] activates gnas/118208677 [GNAS].
  ATP is linked to slc17a9b (relation type not given).
  Dopamine is linked to drd1b/118222514 [DRD1], drd5a/118220097 [DRD5], drd2a group (drd2a, drd2l, drd2b, drd4-rs, 118231857 [DRD2], 118214763 [DRD4], 118219065 [DRD4], 118227217 [DRD4]) and slc6a3 (relation type not given).
  drd1b/118222514 [DRD1] activates 118206244 [GNAQ].
  drd2a group activates gnai3 group.
  gnai3 group inhibits adcy5.
  drd5a/118220097 [DRD5] activates gnal group (gnal, gnas, 118233743 [GNAL], 118208677 [GNAS]).
  gnal group activates adcy5.
  adcy5 is linked to prkacba group via 3',5'-Cyclic AMP.
  Dopamine is linked to slc18a2/118206453 [SLC18A1_2] (relation type not given).
  118215837 [AGRP]/118228219 [AGRP] inhibits mc3r/mc4r/118224961 [MC4R].
  pomca activates ogfr group (ogfr, ogfrl1, oprd1b, oprl1, 118211386 [OGFR], 118226582 [OPRK1], 118233158 [OPRK1], 118210624 [OPRL1], 118216631 [OPRM1], 118217722 [OPRM1]).
  ogfr group activates gnai3 group.
  118208400 [PDYN]/118211579 [PDYN] activates ogfr group.
  penkb/118229114 [PENK]/118233436 [PENK] activates ogfr group.
  118229114 [PENK]/118222255 [PNOC] activates ogfr group.
  tac1/118231679 [TAC1] activates tacr1a/118212348 [TACR1].
  tacr1a/118212348 [TACR1] activates 118225437 [GNA11]/118229598 [GNA11]/118206244 [GNAQ].
  Serotonin is linked to htr2cl1 group (htr2cl1, htr2b, 118213827 [HTR2], 118222700 [HTR2], 118229740 [HTR2], 118235900 [HTR2]), htr4 group (htr4, htr6, htr7c, si:dkey-247m21.3, 118228456 [HTR4], 118236343 [HTR4], 118220057 [HTR7], 118227410 [HTR7]), htr1b group (htr1b, htr1d, htr1aa, htr5ab, 118213156 [HTR1], 118213622 [HTR1], 118222001 [HTR1], 118222781 [HTR1], 118229243 [HTR1], 118229321 [HTR1], 118213982 [HTR5]), htr3a group (htr3a, htr3b, 118208963 [HTR3], 118216398 [HTR3], 118220381 [HTR3], 118220382 [HTR3], 118224514 [HTR3], 118225144 [HTR3], 118225145 [HTR3]) and slc6a4a/slc6a4b (relation type not given).
  htr1b group activates gnai3 group.
  htr4 group activates gnas/118208677 [GNAS].
  htr2cl1 group activates 118225437 [GNA11]/118229598 [GNA11]/118206244 [GNAQ].
  tac1/118231679 [TAC1] activates tacr2/118220728 [TACR2].
  tacr2/118220728 [TACR2] activates 118225437 [GNA11]/118229598 [GNA11]/118206244 [GNAQ].
  tac3a/tac3b activates tacr3a/118231427 [TACR3].
  tacr3a/118231427 [TACR3] activates 118225437 [GNA11]/118229598 [GNA11]/118206244 [GNAQ].
  Sodium cation is linked to htr3a group (relation type not given).
  Serotonin is linked to slc18a2/118206453 [SLC18A1_2] (relation type not given).

Genes
  118217564: choline O-acetyltransferase-like [K00623; EC 2.3.1.6]
  118219722: choline O-acetyltransferase-like [K00623; EC 2.3.1.6]
  118223027: acetylcholinesterase-like [K01049; EC 3.1.1.7]
  118223028: acetylcholinesterase-like [K01049; EC 3.1.1.7]
  118235637: acetylcholinesterase-like isoform X1 [K01049; EC 3.1.1.7]
  118219598: protein kinase C alpha type isoform X1 [K02677; EC 2.7.11.13]
  118222472: muscarinic acetylcholine receptor M1-like [K04129]
  118235837: muscarinic acetylcholine receptor M5-like [K04129]
  118218827: muscarinic acetylcholine receptor M2-like isoform X1 [K04130]
  118218828: muscarinic acetylcholine receptor M2-like [K04130]
  118232257: muscarinic acetylcholine receptor M2-like [K04130]
  chrm3a (118217727): muscarinic acetylcholine receptor M3 isoform X1 [K04131]
  118221262: muscarinic acetylcholine receptor M3 [K04131]
  118214948: muscarinic acetylcholine receptor M4-like [K04132]
  chrm4a (118226932): muscarinic acetylcholine receptor M4 [K04132]
  chrm5a (118224312): muscarinic acetylcholine receptor M5a [K04133]
  118229821: muscarinic acetylcholine receptor M5-like [K04133]
  118212898: alpha-1A adrenergic receptor-like [K04135]
  adra1aa (118237369): adrenoceptor alpha 1Aa [K04135]
  118222330: alpha-1A adrenergic receptor-like [K04136]
  adra1ba (118236337): alpha-1A adrenergic receptor [K04136]
  adra1d (118228455): alpha-1D adrenergic receptor [K04137]
  118232075: alpha-1D adrenergic receptor-like [K04137]
  118217781: alpha-2A adrenergic receptor-like [K04138]
  118219806: alpha-2A adrenergic receptor-like [K04138]
  118212210: alpha-2B adrenergic receptor-like [K04139]
  adra2b (118237299): alpha-2B adrenergic receptor [K04139]
  118224324: alpha-2Db adrenergic receptor-like [K04140]
  adra2c (118227125): alpha-2C adrenergic receptor [K04140]
  118231465: alpha-2 adrenergic receptor-like [K04140]
  118236285: alpha-2Db adrenergic receptor-like [K04140]
  adrb1 (118219838): beta-1 adrenergic receptor [K04141]
  118224076: beta-2 adrenergic receptor-like [K04142]
  118236340: beta-2 adrenergic receptor-like [K04142]
  118222514: D(1) dopamine receptor-like [K04144]
  drd1b (118235298): dopamine receptor D1b [K04144]
  drd2a (118208967): dopamine receptor D2a [K04145]
  drd2l (118226982): dopamine receptor D2 like [K04145]
  118231857: uncharacterized protein LOC118231857 [K04145]
  drd2b (118235217): dopamine receptor D2b [K04145]
  118214763: D(4) dopamine receptor-like [K04147]
  118219065: D(4) dopamine receptor-like [K04147]
  118227217: D(4) dopamine receptor-like [K04147]
  drd4-rs (118231183): dopamine receptor D4 related sequence [K04147]
  hrh1 (118210907): histamine H1 receptor [K04149]
  118222174: histamine H2 receptor-like [K04150]
  118227219: histamine receptor H2 [K04150]
  118215057: histamine H3 receptor-like isoform X1 [K04151]
  118225155: histamine H3 receptor [K04151]
  hrh3 (118227420): histamine H3 receptor [K04151]
  118213156: 5-hydroxytryptamine receptor 1A-alpha-like [K04153]
  118213622: 5-hydroxytryptamine receptor 1F-like [K04153]
  118222001: 5-hydroxytryptamine receptor 1E-like [K04153]
  htr1b (118222727): 5-hydroxytryptamine receptor 1B [K04153]
  118222781: 5-hydroxytryptamine receptor 1F-like [K04153]
  htr1d (118224456): 5-hydroxytryptamine receptor 1D [K04153]
  118229243: 5-hydroxytryptamine receptor 1B-like [K04153]
  118229321: 5-hydroxytryptamine receptor 1E [K04153]
  htr1aa (118237417): 5-hydroxytryptamine (serotonin) receptor 1A a [K04153]
  118213827: 5-hydroxytryptamine receptor 2A-like [K04157]
  118222700: 5-hydroxytryptamine receptor 2A-like isoform X1 [K04157]
  htr2cl1 (118223998): 5-hydroxytryptamine (serotonin) receptor 2C, G protein-coupled-like 1 [K04157]
  htr2b (118224717): 5-hydroxytryptamine receptor 2B [K04157]
  118229740: 5-hydroxytryptamine receptor 2B-like [K04157]
  118235900: 5-hydroxytryptamine receptor 2A-like [K04157]
  si:dkey-247m21.3 (118212810): 5-hydroxytryptamine receptor 4 isoform X1 [K04160]
  htr4 (118222344): 5-hydroxytryptamine receptor 4 isoform X1 [K04160]
  118228456: 5-hydroxytryptamine receptor 4 [K04160]
  118236343: trace amine-associated receptor 1-like [K04160]
  118213982: 5-hydroxytryptamine receptor 5A-like [K04161]
  htr5ab (118225105): 5-hydroxytryptamine (serotonin) receptor 5A, genome duplicate b [K04161]
  htr6 (118208580): 5-hydroxytryptamine receptor 6 [K04162]
  118220057: 5-hydroxytryptamine receptor 7 [K04163]
  118227410: 5-hydroxytryptamine receptor 7-like [K04163]
  htr7c (118237108): 5-hydroxytryptamine receptor 7 isoform X1 [K04163]
  mc3r (118208099): melanocortin receptor 3 [K04201]
  118224961: melanocortin receptor 4-like [K04202]
  mc4r (118234343): melanocortin receptor 4 [K04202]
  oprd1b (118208612): opioid receptor, delta 1b [K04213]
  118226582: delta-type opioid receptor-like [K04214]
  118233158: delta-type opioid receptor-like [K04214]
  118216631: delta-type opioid receptor-like [K04215]
  118217722: delta-type opioid receptor-like isoform X1 [K04215]
  oprl1 (118207438): nociceptin receptor isoform X1 [K04216]
  118210624: delta-type opioid receptor-like isoform X1 [K04216]
  118212348: substance-P receptor-like [K04222]
  tacr1a (118237432): LOW QUALITY PROTEIN: tachykinin receptor 1a [K04222]
  tacr2 (118217836): substance-K receptor isoform X1 [K04223]
  118220728: neuromedin-K receptor-like isoform X1 [K04223]
  tacr3a (118227016): tachykinin receptor 3a [K04224]
  118231427: neuromedin-K receptor-like isoform X1 [K04224]
  adora1b (118207226): adenosine receptor A1b [K04265]
  118207588: adenosine receptor A3-like [K04265]
  118210962: adenosine receptor A3-like [K04265]
  118210963: adenosine receptor A3-like [K04265]
  118210964: adenosine receptor A3-like [K04265]
  118210965: adenosine receptor A3-like [K04265]
  118211742: adenosine receptor A1-like [K04265]
  adora2aa (118207125): adenosine A2a receptor a [K04266]
  118210237: adenosine receptor A2b-like [K04267]
  118229938: adenosine receptor A1-like isoform X1 [K04267]
  adora2b (118236266): adenosine receptor A2b [K04267]
  118209229: P2Y purinoceptor 2-like [K04269]
  p2ry1 (118208971): P2Y purinoceptor 1 [K04270]
  si:dkey-78k11.9 (118210640): P2Y purinoceptor 1 [K04270]
  p2ry4 (118224402): P2Y purinoceptor 4 [K04271]
  118236449: P2Y purinoceptor 4-like [K04271]
  118210059: P2Y purinoceptor 6 isoform X1 [K04272]
  118208923: P2Y purinoceptor 12-like [K04298]
  118209286: P2Y purinoceptor 14-like [K04299]
  118216144: cAMP-dependent protein kinase catalytic subunit alpha isoform X1 [K04345; EC 2.7.11.11]
  118221335: cAMP-dependent protein kinase catalytic subunit alpha [K04345; EC 2.7.11.11]
  prkacba (118226503): protein kinase, cAMP-dependent, catalytic, beta a isoform X1 [K04345; EC 2.7.11.11]
  118228903: cAMP-dependent protein kinase catalytic subunit beta-like isoform X1 [K04345; EC 2.7.11.11]
  118215995: guanine nucleotide-binding protein G(I)/G(S)/G(O) subunit gamma-12 [K04347]
  gng12b (118224705): guanine nucleotide-binding protein G(I)/G(S)/G(O) subunit gamma-12 [K04347]
  gng12a (118230044): guanine nucleotide-binding protein G(I)/G(S)/G(O) subunit gamma-12a [K04347]
  gnb1a (118207703): guanine nucleotide-binding protein G(I)/G(S)/G(T) subunit beta-1 [K04536]
  118211173: guanine nucleotide-binding protein G(I)/G(S)/G(T) subunit beta-1 [K04536]
  118223438: guanine nucleotide-binding protein G(I)/G(S)/G(T) subunit beta-2 [K04537]
  gnb2 (118235979): guanine nucleotide-binding protein G(I)/G(S)/G(T) subunit beta-2 [K04537]
  118221385: guanine nucleotide-binding protein G(I)/G(S)/G(O) subunit gamma-4 [K04541]
  si:dkey-204f11.64 (118216834): guanine nucleotide-binding protein G(I)/G(S)/G(O) subunit gamma-5 [K04542]
  si:ch211-286b5.5 (118219732): guanine nucleotide-binding protein G(I)/G(S)/G(O) subunit gamma-5 [K04542]
  118225326: guanine nucleotide-binding protein G(I)/G(S)/G(O) subunit gamma-5 [K04542]
  118228950: guanine nucleotide-binding protein G(I)/G(S)/G(O) subunit gamma-5 [K04542]
  118225269: guanine nucleotide-binding protein G(I)/G(S)/G(O) subunit gamma-7 [K04543]
  gng8 (118235409): guanine nucleotide-binding protein G(I)/G(S)/G(O) subunit gamma-8 [K04544]
  118213020: guanine nucleotide-binding protein G(I)/G(S)/G(O) subunit gamma-10 [K04545]
  gngt1 (118234270): guanine nucleotide-binding protein G(T) subunit gamma-T1 [K04548]
  118216721: guanine nucleotide-binding protein G(I)/G(S)/G(O) subunit gamma-T2 [K04549]
  gngt2b (118221725): guanine nucleotide-binding protein G(I)/G(S)/G(O) subunit gamma-T2 [K04549]
  grm1b (118228541): metabotropic glutamate receptor 1b isoform X1 [K04603]
  grm1a (118229128): metabotropic glutamate receptor 1 isoform X1 [K04603]
  grm5b (118208818): metabotropic glutamate receptor 5b [K04604]
  grm5a (118236719): glutamate receptor, metabotropic 5a [K04604]
  118208623: metabotropic glutamate receptor 2-like [K04605]
  grm2a (118210645): glutamate receptor, metabotropic 2a isoform X1 [K04605]
  118219054: metabotropic glutamate receptor 3-like [K04606]
  118232260: metabotropic glutamate receptor 3-like [K04606]
  118207777: metabotropic glutamate receptor 4-like isoform X1 [K04607]
  118211895: metabotropic glutamate receptor 4-like isoform X1 [K04607]
  grm6a (118207467): glutamate receptor, metabotropic 6a [K04608]
  grm7 (118211455): metabotropic glutamate receptor 7 isoform X1 [K04609]
  118218684: metabotropic glutamate receptor 8-like isoform X1 [K04610]
  118231955: metabotropic glutamate receptor 8 isoform X1 [K04610]
  gabbr1b (118233322): gamma-aminobutyric acid type B receptor subunit 1 isoform X1 [K04615]
  gabbr2 (118234131): gamma-aminobutyric acid type B receptor subunit 2 [K04615]
  118236128: gamma-aminobutyric acid type B receptor subunit 2-like [K04615]
  gabbr1a (118236611): gamma-aminobutyric acid type B receptor subunit 1 isoform X1 [K04615]
  gnai3 (118207763): guanine nucleotide-binding protein G(i) subunit alpha isoform X1 [K04630]
  118208074: guanine nucleotide-binding protein G(i) subunit alpha [K04630]
  gnai2a (118210995): guanine nucleotide-binding protein G(i) subunit alpha-2a [K04630]
  118211133: guanine nucleotide-binding protein G(i) subunit alpha [K04630]
  gnai1 (118219298): guanine nucleotide-binding protein G(i) subunit alpha-1 [K04630]
  118232483: guanine nucleotide-binding protein G(i) subunit alpha [K04630]
  118208677: guanine nucleotide-binding protein G(s) subunit alpha [K04632]
  gnas (118211232): guanine nucleotide-binding protein G(s) subunit alpha isoform X1 [K04632]
  gnal (118226258): guanine nucleotide-binding protein G(olf) subunit alpha isoform X1 [K04633]
  118233743: guanine nucleotide-binding protein G(olf) subunit alpha [K04633]
  118206244: guanine nucleotide-binding protein G(q) subunit alpha [K04634]
  118225437: guanine nucleotide-binding protein subunit alpha-11 [K04635]
  118229598: guanine nucleotide-binding protein subunit alpha-11 [K04635]
  118215842: neuronal acetylcholine receptor subunit alpha-3-like isoform X1 [K04805]
  118227004: neuronal acetylcholine receptor subunit alpha-3-like isoform X1 [K04805]
  chrna4b (118207466): neuronal acetylcholine receptor subunit alpha-4b [K04806]
  118210841: neuronal acetylcholine receptor subunit alpha-4-like [K04806]
  chrna6 (118227099): neuronal acetylcholine receptor subunit alpha-6 isoform X1 [K04808]
  118231366: neuronal acetylcholine receptor subunit alpha-3-like isoform X1 [K04808]
  118214774: neuronal acetylcholine receptor subunit alpha-7 [K04809]
  118224959: neuronal acetylcholine receptor subunit alpha-7-like isoform X1 [K04809]
  chrna8 (118228498): neuronal acetylcholine receptor subunit alpha-7 isoform X1 [K04809]
  118231414: neuronal acetylcholine receptor subunit alpha-7-like [K04809]
  chrna11 (118233699): cholinergic receptor, nicotinic, alpha 11 isoform X1 [K04809]
  chrnb2 (118219707): LOW QUALITY PROTEIN: neuronal acetylcholine receptor subunit beta-2 [K04813]
  chrnb5a (118227029): neuronal acetylcholine receptor subunit beta-2 [K04813]
  118231330: neuronal acetylcholine receptor subunit beta-2-like isoform X1 [K04813]
  118233459: neuronal acetylcholine receptor subunit beta-2-like isoform X1 [K04813]
  118214825: neuronal acetylcholine receptor subunit beta-4-like isoform X1 [K04815]
  118227013: neuronal acetylcholine receptor subunit beta-4-like [K04815]
  118208963: 5-hydroxytryptamine receptor 3A-like [K04819]
  118216398: 5-hydroxytryptamine receptor 3A-like isoform X1 [K04819]
  118220381: 5-hydroxytryptamine receptor 3A-like [K04819]
  118220382: 5-hydroxytryptamine receptor 3A-like [K04819]
  118224514: 5-hydroxytryptamine receptor 3A-like isoform X1 [K04819]
  118225144: 5-hydroxytryptamine receptor 3A-like [K04819]
  118225145: 5-hydroxytryptamine receptor 3A-like [K04819]
  htr3a (118235392): 5-hydroxytryptamine receptor 3A [K04819]
  htr3b (118235394): 5-hydroxytryptamine receptor 3B [K04819]
  slc6a1b (118211205): sodium- and chloride-dependent GABA transporter 1b [K05034]
  118214787: sodium-dependent noradrenaline transporter-like [K05035]
  118227629: sodium-dependent noradrenaline transporter-like [K05035]
  slc6a3 (118219797): sodium-dependent dopamine transporter isoform X1 [K05036]
  slc6a4a (118236440): solute carrier family 6 member 4a [K05037]
  slc6a4b (118237453): solute carrier family 6 member 4b [K05037]
  118215265: sodium- and chloride-dependent glycine transporter 2-like isoform X1 [K05038]
  118226962: sodium- and chloride-dependent glycine transporter 2-like [K05038]
  slc6a9 (118229719): sodium- and chloride-dependent glycine transporter 1 isoform X1 [K05038]
  slc6a11b (118211204): sodium- and chloride-dependent GABA transporter 3 [K05044]
  118209132: sodium- and chloride-dependent GABA transporter 2-like [K05045]
  118209633: sodium- and chloride-dependent GABA transporter 2-like isoform X1 [K05045]
  118209634: sodium- and chloride-dependent GABA transporter 2-like [K05045]
  118209635: sodium- and chloride-dependent GABA transporter 2-like isoform X1 [K05045]
  118209638: sodium- and chloride-dependent GABA transporter 2-like [K05045]
  118209639: sodium- and chloride-dependent GABA transporter 2-like isoform X1 [K05045]
  118209643: sodium- and chloride-dependent GABA transporter 2-like isoform X1 [K05045]
  118209645: sodium- and chloride-dependent GABA transporter 2-like [K05045]
  118208037: sodium- and chloride-dependent GABA transporter 2-like [K05046]
  118208109: sodium- and chloride-dependent GABA transporter 2-like isoform X1 [K05046]
  slc6a13 (118219278): sodium- and chloride-dependent GABA transporter 2 [K05046]
  118226890: sodium- and chloride-dependent GABA transporter 2-like [K05046]
  118231244: sodium- and chloride-dependent betaine transporter-like [K05046]
  118222205: gamma-aminobutyric acid receptor subunit alpha-4-like [K05175]
  gabra5 (118223640): gamma-aminobutyric acid receptor subunit alpha-5 [K05175]
  118228253: gamma-aminobutyric acid receptor subunit alpha-6-like [K05175]
  gabra2a (118228518): gamma-aminobutyric acid receptor subunit alpha-2 isoform X1 [K05175]
  gabra4 (118231027): gamma-aminobutyric acid receptor subunit alpha-4 isoform X1 [K05175]
  118232055: gamma-aminobutyric acid receptor subunit alpha-2-like [K05175]
  gabra1 (118234860): gamma-aminobutyric acid receptor subunit alpha-1 [K05175]
  gabra6b (118235895): gamma-aminobutyric acid receptor subunit alpha-6 [K05175]
  gabra3 (118236435): gamma-aminobutyric acid receptor subunit alpha-3 isoform X1 [K05175]
  gabrb3 (118223639): gamma-aminobutyric acid receptor subunit beta-3 isoform X1 [K05181]
  gabrb1 (118228254): gamma-aminobutyric acid receptor subunit beta-1 isoform X1 [K05181]
  118232653: gamma-aminobutyric acid receptor subunit beta-1-like [K05181]
  118235894: gamma-aminobutyric acid receptor subunit beta-2 isoform X1 [K05181]
  gabrd (118208653): gamma-aminobutyric acid receptor subunit delta [K05184]
  118222263: gamma-aminobutyric acid receptor subunit gamma-3 isoform X1 [K05186]
  gabrg1 (118228517): gamma-aminobutyric acid receptor subunit gamma-1 isoform X1 [K05186]
  118232054: gamma-aminobutyric acid receptor subunit gamma-1-like isoform X1 [K05186]
  gabrg2 (118236445): gamma-aminobutyric acid receptor subunit gamma-2 isoform X1 [K05186]
  gabrzb (118217682): gamma-aminobutyric acid receptor subunit pi [K05189]
  118219076: gamma-aminobutyric acid receptor subunit pi-like [K05189]
  gabrp (118222705): gamma-aminobutyric acid receptor subunit pi isoform X1 [K05189]
  118226580: gamma-aminobutyric acid receptor subunit rho-3 [K05190]
  118230025: gamma-aminobutyric acid receptor subunit rho-2-like [K05190]
  118230529: gamma-aminobutyric acid receptor subunit rho-1-like [K05190]
  gabrb4 (118236606): gamma-aminobutyric acid receptor subunit beta-4 isoform X1 [K05192]
  glra1 (118222123): glycine receptor subunit alphaZ1 isoform X1 [K05193]
  glra3 (118226891): glycine receptor subunit alpha-3 isoform X1 [K05195]
  118231381: glycine receptor subunit alpha-3-like isoform X1 [K05195]
  118226746: glycine receptor subunit beta-like [K05196]
  glrbb (118231101): glycine receptor, beta b [K05196]
  gria1a (118223688): glutamate receptor 1a isoform X1 [K05197]
  118236161: glutamate receptor 1-like isoform X1 [K05197]
  118228019: glutamate receptor 2 isoform X1 [K05198]
  118232291: glutamate receptor 2-like isoform X1 [K05198]
  gria3b (118223282): glutamate receptor 3b isoform X1 [K05199]
  118236672: glutamate receptor 3-like isoform X1 [K05199]
  gria4a (118210190): glutamate receptor 4a isoform X1 [K05200]
  118235738: glutamate receptor 4-like isoform X1 [K05200]
  118208883: glutamate receptor ionotropic, kainate 1-like isoform X1 [K05201]
  grik1a (118235719): glutamate receptor ionotropic, kainate 1 isoform X1 [K05201]
  grik2 (118226585): glutamate receptor ionotropic, kainate 2 [K05202]
  118235369: glutamate receptor ionotropic, kainate 3-like [K05203]
  grik4 (118209975): glutamate receptor ionotropic, kainate 4 [K05204]
  grik5 (118224766): glutamate receptor ionotropic, kainate 5 isoform X1 [K05205]
  118234504: glutamate receptor ionotropic, kainate 5-like isoform X1 [K05205]
  grin1b (118206902): glutamate receptor ionotropic, NMDA 1b isoform X1 [K05208]
  grin1a (118212571): glutamate receptor ionotropic, NMDA 1a isoform X1 [K05208]
  grin2aa (118217304): glutamate receptor ionotropic, NMDA 2A [K05209]
  118221120: glutamate receptor ionotropic, NMDA 2A-like [K05209]
  118216956: glutamate receptor ionotropic, NMDA 2B-like [K05210]
  grin2bb (118221354): glutamate receptor, ionotropic, N-methyl D-aspartate 2B, genome duplicate b [K05210]
  118217186: LOW QUALITY PROTEIN: glutamate receptor ionotropic, NMDA 2C-like [K05211]
  grin2cb (118221864): glutamate receptor ionotropic, NMDA 2C [K05211]
  grin2db (118230135): glutamate receptor ionotropic, NMDA 2D [K05212]
  118234647: glutamate receptor ionotropic, NMDA 2D-like [K05212]
  grin3a (118212370): glutamate receptor ionotropic, NMDA 3A isoform X1 [K05213]
  grin3bb (118225560): glutamate receptor ionotropic, NMDA 3B [K05214]
  118228858: glutamate receptor ionotropic, NMDA 3B-like [K05214]
  p2rx1 (118235572): P2X purinoceptor 1 isoform X1 [K05215]
  p2rx2 (118206946): P2X purinoceptor 2 [K05216]
  p2rx3b (118227071): P2X purinoceptor 3b [K05217]
  p2rx3a (118231692): P2X purinoceptor 3a isoform X1 [K05217]
  p2rx4b (118206984): P2X purinoceptor 4b isoform X1 [K05218]
  p2rx4a (118212785): P2X purinoceptor 4a isoform X1 [K05218]
  118210338: P2X purinoceptor 5-like isoform X1 [K05219]
  p2rx5 (118236661): P2X purinoceptor 5 isoform X1 [K05219]
  pomca (118229386): proopiomelanocortin a [K05228]
  118215837: agouti-related protein-like [K05231]
  118228219: agouti-related protein-like [K05231]
  118231679: protachykinin isoform X1 [K05239]
  tac1 (118233188): protachykinin-1 [K05239]
  tac3a (118207880): tachykinin-3a [K05240]
  tac3b (118210860): tachykinin-3b [K05240]
  118228203: excitatory amino acid transporter 3-like [K05612]
  slc1a1 (118232522): excitatory amino acid transporter 3 [K05612]
  slc1a2b (118215332): excitatory amino acid transporter 2b isoform X1 [K05613]
  slc1a9 (118215926): solute carrier family 1 member 9 [K05613]
  118228264: excitatory amino acid transporter 2-like [K05613]
  slc1a3a (118206719): solute carrier family 1 member 3a isoform X1 [K05614]
  slc1a6 (118225369): excitatory amino acid transporter 4 isoform X1 [K05617]
  slc1a8a (118225031): excitatory amino acid transporter 5 [K05618]
  118226460: excitatory amino acid transporter 5-like [K05618]
  118228864: excitatory amino acid transporter 5-like [K05618]
  slc1a7a (118230403): solute carrier family 1 member 7a [K05618]
  118220097: D(5)-like dopamine receptor [K05840]
  drd5a (118231429): D(1B) dopamine receptor [K05840]
  plcb2 (118222480): 1-phosphatidylinositol 4,5-bisphosphate phosphodiesterase beta-2 [K05858; EC 3.1.4.11]
  plcb3 (118222607): 1-phosphatidylinositol 4,5-bisphosphate phosphodiesterase beta-3 [K05858; EC 3.1.4.11]
  plcb4a (118229574): phosphatidylinositol phospholipase C, beta [K05858; EC 3.1.4.11]
  118229604: phosphatidylinositol phospholipase C, beta [K05858; EC 3.1.4.11]
  118230603: phosphatidylinositol phospholipase C, beta [K05858; EC 3.1.4.11]
  118230605: phosphatidylinositol phospholipase C, beta [K05858; EC 3.1.4.11]
  gnb3a (118210269): guanine nucleotide-binding protein G(I)/G(S)/G(T) subunit beta-3 [K07825]
  118234181: guanine nucleotide-binding protein G(I)/G(S)/G(T) subunit beta-3 [K07825]
  118224674: guanine nucleotide-binding protein G(I)/G(S)/G(O) subunit gamma-2 [K07826]
  adcy1a (118224561): adenylate cyclase type 1 isoform X1 [K08041; EC 4.6.1.1]
  118233055: adenylate cyclase 1 [K08041; EC 4.6.1.1]
  adcy2a (118225550): adenylate cyclase type 2 isoform X1 [K08042; EC 4.6.1.1]
  adcy2b (118234313): adenylate cyclase type 2b isoform X1 [K08042; EC 4.6.1.1]
  adcy3a (118207103): adenylate cyclase type 3 isoform X1 [K08043; EC 4.6.1.1]
  118228793: adenylate cyclase 3 [K08043; EC 4.6.1.1]
  adcy5 (118223221): adenylate cyclase type 5 [K08045; EC 4.6.1.1]
  118208186: adenylate cyclase 6 [K08046; EC 4.6.1.1]
  adcy7 (118215074): adenylate cyclase type 7 isoform X1 [K08047; EC 4.6.1.1]
  118227441: adenylate cyclase 7 [K08047; EC 4.6.1.1]
  si:dkey-206f10.1 (118229366): adenylate cyclase type 8 [K08048; EC 4.6.1.1]
  adcy8 (118234492): adenylate cyclase type 8 isoform X1 [K08048; EC 4.6.1.1]
  118217014: adenylate cyclase 9 [K08049; EC 4.6.1.1]
  118219851: adenylate cyclase 9 [K08049; EC 4.6.1.1]
  118206453: chromaffin granule amine transporter [K08155]
  slc18a2 (118217655): synaptic vesicular amine transporter [K08155]
  p2ry11 (118219517): P2Y purinoceptor 11 [K08387]
  118221693: P2Y purinoceptor 11-like [K08387]
  p2ry13 (118208904): P2Y purinoceptor 13 [K08388]
  slc17a7a (118217394): solute carrier family 17 member 7a [K12302]
  118221568: vesicular glutamate transporter 1-like [K12302]
  118227995: vesicular glutamate transporter 2.1 [K12302]
  slc17a8 (118231205): vesicular glutamate transporter 3 [K12302]
  slc17a9b (118208148): solute carrier family 17 member 9b [K12303]
  118213786: high-affinity choline transporter 1-like [K14387]
  118233157: high-affinity choline transporter 1-like [K14387]
  118234452: high-affinity choline transporter 1-like [K14387]
  118217566: probable vesicular acetylcholine transporter-A [K14636]
  slc18a3a (118219846): probable vesicular acetylcholine transporter-A [K14636]
  118207436: vesicular inhibitory amino acid transporter-like [K15015]
  118210777: vesicular inhibitory amino acid transporter [K15015]
  si:dkey-126h10.1 (118230209): vesicular inhibitory amino acid transporter [K15015]
  118208400: proenkephalin-B-like [K15840]
  118211579: proenkephalin-B-like [K15840]
  penkb (118225052): proenkephalin b [K18832]
  118229114: prepronociceptin-like [K18832, K25696]
  118233436: proenkephalin-A-like [K18832]
  118216704: protein kinase C beta type isoform X1 [K19662; EC 2.7.11.13]
  118220309: protein kinase C beta type isoform X1 [K19662; EC 2.7.11.13]
  prkcg (118221921): protein kinase C alpha type [K19663; EC 2.7.11.13]
  118222255: proenkephalin-A-like [K25696]
  ogfr (118208171): opioid growth factor receptor [K27951]
  118211386: opioid growth factor receptor [K27951]
  ogfrl1 (118217550): opioid growth factor receptor [K27951]
